A KEGG organism pathway
Organism: Komagataeibacter europaeus (Prokaryotes > Bacteria > Alphaproteobacteria > Komagataeibacter)
Genes are placed on KEGG's reference pathway by orthology. The organism may not use every step.
Only part of this genome's gene assignments is listed here.

Reaction sequence 1:
Step 1: L-Glutamate => L-Glutamyl 5-phosphate. ATP + L-Glutamate <=> ADP + L-Glutamyl 5-phosphate (R00239, EC 2.7.2.11). Catalysed by glutamate 5-kinase: proB (S101446_01189).
Step 2: L-Glutamyl 5-phosphate => L-Glutamate 5-semialdehyde. L-Glutamate 5-semialdehyde + Orthophosphate + NADP+ <=> L-Glutamyl 5-phosphate + NADPH + H+ (R03313, EC 1.2.1.41). Catalysed by glutamate-5-semialdehyde dehydrogenase: proA (S101446_02664).
Step 3: L-Glutamate 5-semialdehyde <=> (S)-1-Pyrroline-5-carboxylate. L-Glutamate 5-semialdehyde <=> (S)-1-Pyrroline-5-carboxylate + H2O (R03314). Non-enzymatic.
Step 4: (S)-1-Pyrroline-5-carboxylate <=> L-Proline. L-Proline + NADP+ <=> (S)-1-Pyrroline-5-carboxylate + NADPH + H+ (R01251, EC 1.5.1.2). Catalysed by pyrroline-5-carboxylate reductase: proC (S101446_02651).

Reaction sequence 2 (genes listed for only part of it):
Step 1: L-Arginine => Agmatine. Reaction R00566.
Step 2: Agmatine => Putrescine. Agmatine + H2O <=> Putrescine + Urea (R01157, EC 3.5.3.11). Catalysed by agmatinase: S101446_01430.
Step 3: New starting compound: S-Adenosyl-L-methionine => S-Adenosylmethioninamine. S-Adenosyl-L-methionine + H+ <=> S-Adenosylmethioninamine + CO2 (R00178, EC 4.1.1.50). Catalysed by S-adenosylmethionine decarboxylase: speD (S101446_02778).
Step 4: S-Adenosylmethioninamine + Putrescine => Spermidine. S-Adenosylmethioninamine + Putrescine <=> 5'-Methylthioadenosine + Spermidine (R01920, EC 2.5.1.16). Catalysed by spermidine synthase: speE (S101446_02779).

Reaction sequence 3 (genes listed for only part of it):
Step 1: Putrescine => N-Acetylputrescine. Reaction R01156.
Step 2: N-Acetylputrescine => N4-Acetylaminobutanal. N-Acetylputrescine + H2O + Oxygen <=> N4-Acetylaminobutanal + Ammonia + Hydrogen peroxide (R04025, EC 1.4.3.4). Catalysed by monoamine oxidase: aofH (S101446_00214), S101446_00419.
Step 3: N4-Acetylaminobutanal => 4-Acetamidobutanoate. N4-Acetylaminobutanal + NAD+ + H2O <=> 4-Acetamidobutanoate + NADH + H+ (R05050, EC 1.2.1.3). Catalysed by aldehyde dehydrogenase (NAD+): S101446_00292.
Step 4: 4-Acetamidobutanoate => 4-Aminobutanoate. Reaction R01987.

Further reactions:
(S)-1-Pyrroline-5-carboxylate <=> L-Proline. L-Proline + NAD+ <=> (S)-1-Pyrroline-5-carboxylate + NADH + H+ (R01248, EC 1.5.1.2). Catalysed by pyrroline-5-carboxylate reductase: proC.
L-Ornithine => Putrescine. L-Ornithine <=> Putrescine + CO2 (R00670, EC 4.1.1.17). Catalysed by ornithine decarboxylase: odc1 (S101446_02408).
4-Guanidinobutanamide => 4-Guanidinobutanoate. 4-Guanidinobutanamide + H2O <=> 4-Guanidinobutanoate + Ammonia (R03180, EC 3.5.1.4). Catalysed by amidase: gatA (S101446_00344).
4-Guanidinobutanoate <=> 4-Aminobutanoate. 4-Guanidinobutanoate + H2O <=> 4-Aminobutanoate + Urea (R01990, EC 3.5.3.7). Catalysed by guanidinobutyrase: speB (S101446_01429).
4-Aminobutyraldehyde => 4-Aminobutanoate. 4-Aminobutyraldehyde + NADP+ + H2O <=> 4-Aminobutanoate + NADPH + H+ (R01986, EC 1.2.1.3). Catalysed by aldehyde dehydrogenase (NAD+): S101446_00292.
4-Aminobutyraldehyde => 4-Aminobutanoate. 4-Aminobutyraldehyde + NAD+ + H2O <=> 4-Aminobutanoate + NADH + H+ (R02549, EC 1.2.1.3). Catalysed by aldehyde dehydrogenase (NAD+): S101446_00292.
Spermidine => 4-Aminobutyraldehyde. Spermidine + Oxygen + H2O <=> 1,3-Diaminopropane + 4-Aminobutyraldehyde + Hydrogen peroxide (R01914, EC 1.5.99.6). Catalysed by spermidine dehydrogenase: spdH (S101446_00290), S101446_00291.
Spermidine => 4-Aminobutyraldehyde. Spermidine + Acceptor + H2O <=> 1,3-Diaminopropane + 4-Aminobutyraldehyde + Reduced acceptor (R01915, EC 1.5.99.6). Catalysed by spermidine dehydrogenase: spdH, S101446_00291.
Creatinine <=> Creatine. Creatinine + H2O <=> Creatine (R01884, EC 3.5.2.10). Catalysed by creatinine amidohydrolase: S101446_00415.
L-1-Pyrroline-3-hydroxy-5-carboxylate => Hydroxyproline. Hydroxyproline + NAD+ <=> L-1-Pyrroline-3-hydroxy-5-carboxylate + NADH + H+ (R03291, EC 1.5.1.2). Catalysed by pyrroline-5-carboxylate reductase: proC.
L-1-Pyrroline-3-hydroxy-5-carboxylate => Hydroxyproline. Hydroxyproline + NADP+ <=> L-1-Pyrroline-3-hydroxy-5-carboxylate + NADPH + H+ (R03293, EC 1.5.1.2). Catalysed by pyrroline-5-carboxylate reductase: proC.
L-erythro-4-Hydroxyglutamate => (4R)-4-Hydroxy-2-oxoglutarate. L-erythro-4-Hydroxyglutamate + 2-Oxoglutarate <=> (4R)-4-Hydroxy-2-oxoglutarate + L-Glutamate (R05052, EC 2.6.1.1). Catalysed by aspartate aminotransferase: aspB (S101446_00559), S101446_01403, S101446_01404.
1-Pyrroline-2-carboxylate => L-Proline. L-Proline + NAD+ <=> 1-Pyrroline-2-carboxylate + NADH + H+ (R01246, EC 1.5.1.1). Catalysed by 1-piperideine-2-carboxylate/1-pyrroline-2-carboxylate reductase [NAD(P)H]: S101446_01615.
1-Pyrroline-2-carboxylate => L-Proline. L-Proline + NADP+ <=> 1-Pyrroline-2-carboxylate + NADPH + H+ (R01249, EC 1.5.1.1). Catalysed by 1-piperideine-2-carboxylate/1-pyrroline-2-carboxylate reductase [NAD(P)H]: S101446_01615.
Peptide => L-Proline. Peptide + H2O <=> L-Proline + Peptide (R00135, EC 3.4.11.5). Catalysed by proline iminopeptidase: S101446_02748.

Name of this pathway: Arginine and proline metabolism - Komagataeibacter europaeus
KEGG pathway keu00330
Class: Metabolism > Amino acid metabolism

Modules complete in this genome:
Proline biosynthesis, glutamate => proline (M00015)
